Molybdopterin biosynthesis in Halobacteriovorax marinus SJ

Genome GCF_000210915.2 (Bdellovibrionota); 10 of 12 orthologous groups present.

- ModA, ABC-type molybdate transport system, periplasmic component (COG0725): BMS_RS02475 (WP_269448239.1, 224 aa)
- ModB, ABC-type molybdate transport system, permease component (COG4149): BMS_RS02480 (WP_014243211.1, 222 aa)
- ModC, ABC-type molybdate transport system, ATPase component (COG4148): BMS_RS16615 (WP_014243212.1, 315 aa)
- MoaA, GTP 3',8-cyclase MoaA (COG2896; EC 4.1.99.22): BMS_RS05595 (WP_014243827.1, 328 aa)
- MoaC, Molybdenum cofactor biosynthesis enzyme MoaC (COG0315; EC 4.6.1.17): BMS_RS05600 (WP_014243828.1, 351 aa)
- MoaE, Molybdopterin synthase catalytic subunit MoaE (COG0314; EC 2.8.1.12): BMS_RS17585 (WP_014243830.1, 473 aa)
- MoaD, Molybdopterin synthase sulfur carrier subunit MoaD (COG1977; EC 2.8.1.12): BMS_RS05605 (WP_014243829.1, 80 aa)
- MobA, Molybdopterin-guanine dinucleotide biosynthesis protein A (COG0746; EC 2.7.7.77): BMS_RS05600 (WP_014243828.1, 351 aa)
- ThiF, Molybdopterin biosynthesis adenylyltransferase (COG0476; EC 2.7.7.80): BMS_RS17585 (WP_014243830.1, 473 aa)
- MoeA, Molybdopterin Mo-transferase (COG0303; EC 2.10.1.1): BMS_RS06720 (WP_014244054.1, 407 aa)
Not found in this genome: MobB (COG1763), MoaB (COG0521)
